L-arginine biosynthesis in Salegentibacter mishustinae

Class: Amino-acid biosynthesis. Proteins placed by automatic annotation (unreviewed entries).

Sub-pathway: N(2)-acetyl-L-ornithine from L-glutamate
Step 2 of 4: acetylglutamate kinase (EC 2.7.2.8). Genes: argB (APR42_03970, A0A0Q9ZJX5)
  N-acetyl-L-glutamate + ATP = N-acetyl-L-glutamyl 5-phosphate + ADP [RHEA:14629]
Step 3 of 4: N-acetyl-gamma-glutamyl-phosphate reductase (EC 1.2.1.38). Genes: argC (APR42_03950, A0A0Q9ZKZ2)
  N-acetyl-L-glutamate 5-semialdehyde + phosphate + NADP(+) = N-acetyl-L-glutamyl 5-phosphate + NADPH + H(+) [RHEA:21588]

Sub-pathway: carbamoyl phosphate from bicarbonate
Step 1 of 1: carbamoyl-phosphate synthase (glutamine-hydrolyzing) (EC 6.3.5.5). Genes: carA (APR42_07170, A0A0Q9ZI84)
  hydrogencarbonate + L-glutamine + 2 ATP + H2O = carbamoyl phosphate + L-glutamate + 2 ADP + phosphate + 2 H(+) [RHEA:18633]
  L-glutamine + H2O = L-glutamate + NH4(+) [RHEA:15889]

Sub-pathway: L-arginine from L-ornithine and carbamoyl phosphate
Step 3 of 3: argininosuccinate lyase (EC 4.3.2.1). Genes: argH (APR42_03980, A0A0Q9ZAD8)
  2-(N(omega)-L-arginino)succinate = fumarate + L-arginine [RHEA:24020]

Not placed at a step:
Member: N-succinylornithine carbamoyltransferase (EC 2.1.3.11). Genes: argF' (APR42_03965, A0A0Q9Z836)
  N(2)-succinyl-L-ornithine + carbamoyl phosphate = N(2)-succinyl-L-citrulline + phosphate + H(+) [RHEA:25884]
Other members. Genes: APR42_03945 (A0A0Q9ZG39)
